2489010.4 (emmamglass/ProbioticsAndWomensHealth): Phosphonate and phosphinate metabolism
Organism: Klebsiella africana
3 reactions and 4 genes.
The model file names no subsystems; reactions are grouped by the subsystem or pathway that their identifiers have in BiGG, VMH, KEGG or MetaCyc, so a group may be only a fragment of its pathway.
Gene identifiers with a prefix, such as svc:STVA_27230, appear to be sequence matches in KEGG and can belong to other species.

- Demethylphosphinothricin + Acetyl-CoA ⇌ N-Adpt + CoA + H+ in the cytosol. acetyl-CoA:demethylphosphinothricin N-acetyltransferase (EC 2.3.1.-, 2.3.1.183), encoded by svc:STVA_27230 or mmw:Mmwyl1_0488.
- Ciliatine + Pyruvate ⇌ Phosphonoacetaldehyde + L-Alanine in the cytosol. (2-Aminoethyl)phosphonate:pyruvate aminotransferase (EC 2.6.1.37), encoded by kqv:B8P98_00210.
- Phosphonoacetaldehyde + H2O → Phosphate + H+ + Acetaldehyde in the cytosol. 2-Phosphonoacetaldehyde phosphonohydrolase (EC 3.11.1.1), encoded by kpn:KPN_04064.

Genes: svc:STVA_27230, mmw:Mmwyl1_0488, kqv:B8P98_00210, kpn:KPN_04064